Organism: Mycoplana dimorpha. Proteins placed by automatic annotation (unreviewed entries).

Sub-pathway: 2-hydroxy-3-oxobutyl phosphate from D-ribulose 5-phosphate
Step 1 of 1: 3,4-dihydroxy-2-butanone-4-phosphate synthase (EC 4.1.99.12). Genes: ribB (C7449_101128, A0A2T5BHI6)
  D-ribulose 5-phosphate = (2S)-2-hydroxy-3-oxobutyl phosphate + formate + H(+) [RHEA:18457]

Sub-pathway: 5-amino-6-(D-ribitylamino)uracil from GTP
Step 2 of 4: diaminohydroxyphosphoribosylaminopyrimidine deaminase (EC 3.5.4.26); 5-amino-6-(5-phosphoribosylamino)uracil reductase (EC 1.1.1.193). Genes: C7449_104417 (A0A2T5B8M2)
  2,5-diamino-6-hydroxy-4-(5-phosphoribosylamino)-pyrimidine + H2O + H(+) = 5-amino-6-(5-phospho-D-ribosylamino)uracil + NH4(+) [RHEA:21868]
  5-amino-6-(5-phospho-D-ribitylamino)uracil + NADP(+) = 5-amino-6-(5-phospho-D-ribosylamino)uracil + NADPH + H(+) [RHEA:17845]

Sub-pathway: riboflavin from 2-hydroxy-3-oxobutyl phosphate and 5-amino-6-(D-ribitylamino)uracil
Step 1 of 2: 6,7-dimethyl-8-ribityllumazine synthase (EC 2.5.1.78). Genes: ribH (C7449_108158, A0A2T5AZF7), ribH (C7449_104413, A0A2T5B8P7)
  (2S)-2-hydroxy-3-oxobutyl phosphate + 5-amino-6-(D-ribitylamino)uracil = 6,7-dimethyl-8-(1-D-ribityl)lumazine + phosphate + 2 H2O + H(+) [RHEA:26152]

Pathway: riboflavin biosynthesis (cofactor biosynthesis) in Mycoplana dimorpha.
